Gluconeogenesis in Desulfobulbus propionicus DSM 2032

Class: Carbohydrate biosynthesis. Proteins placed by automatic annotation (unreviewed entries).

Member: phosphoenolpyruvate carboxykinase (GTP) (EC 4.1.1.32). Genes: pckG (Despr_3255, A0A7U3YPW5)
  oxaloacetate + GTP = phosphoenolpyruvate + GDP + CO2 [RHEA:10388]
Member: fructose-bisphosphatase (EC 3.1.3.11). Genes: fbp (Despr_2312, A0A7U3YN58)
  beta-D-fructose 1,6-bisphosphate + H2O = beta-D-fructose 6-phosphate + phosphate [RHEA:11064]
Member: pyruvate, water dikinase (EC 2.7.9.2). Genes: Despr_2042 (A0A7U3YMQ0), Despr_2813 (A0A7U3YP39), Despr_2873 (A0A7U3YP82), Despr_2867 (A0A7U4DQA7), Despr_2865 (A0A7U4DQE0)
  pyruvate + ATP + H2O = phosphoenolpyruvate + AMP + phosphate + 2 H(+) [RHEA:11364]
Member: glucose-6-phosphate isomerase (EC 5.3.1.9). Genes: pgi (Despr_2939, A0A7U4DQF5)
  alpha-D-glucose 6-phosphate = beta-D-fructose 6-phosphate [RHEA:11816]
Member: triose-phosphate isomerase (EC 5.3.1.1). Genes: Despr_0319 (A0A7U3YJF0), tpiA (Despr_3149, A0A7U3YPQ2)
  D-glyceraldehyde 3-phosphate = dihydroxyacetone phosphate [RHEA:18585]
